One subsystem of EMBL GEMs Buchnera aphidicola str G002 Myzus persicae, a genome-scale metabolic model of Buchnera aphidicola str G002 Myzus persicae: 81 reactions and 55 genes.
The model file names no subsystems; reactions are grouped by the subsystem or pathway that their identifiers have in BiGG, VMH, KEGG or MetaCyc, so a group may be only a fragment of its pathway.

1. Acyl-carrier protein synthase, EC 2.7.8.7
   Apoprotein + CoA => Acyl carrier protein + H+ + Adenosine 3',5'-bisphosphate  (cytosol)
   Genes: WP_025368895.1

2. Biotin synthase (ala-L producing)
   L-Cysteine + Dethiobiotin => L-Alanine + Biotin + 2 H+  (cytosol)
   Genes: WP_025368929.1

3. Alanine transaminase
   L-Alanine + Pyridoxal 5'-phosphate => Pyridoxamine 5'-phosphate + Pyruvate  (cytosol)
   Genes: WP_025368927.1

4. Pyridoxamine 5'-phosphate oxidase, EC 1.4.3.5
   H2O + O2 + Pyridoxamine 5'-phosphate => Hydrogen peroxide + Ammonium + Pyridoxal 5'-phosphate  (cytosol)

5. D-alanine transaminase
   D-Alanine + Pyridoxal 5'-phosphate => Pyridoxamine 5'-phosphate + Pyruvate  (cytosol)
   Genes: WP_025368927.1

6. 1-deoxy-D-xylulose 5-phosphate synthase, EC 2.2.1.7
   Glyceraldehyde 3-phosphate + H+ + Pyruvate => CO2 + 1-deoxy-D-xylulose 5-phosphate  (cytosol)
   Genes: WP_025369088.1

7. 1-deoxy-D-xylulose reductoisomerase, EC 1.1.1.267
   1-deoxy-D-xylulose 5-phosphate + H+ + NADPH => 2-C-methyl-D-erythritol 4-phosphate + NADP+  (cytosol)
   Genes: WP_025368876.1

8. 2-C-methyl-D-erythritol 4-phosphate cytidylyltransferase, EC 2.7.7.60
   2-C-methyl-D-erythritol 4-phosphate + CTP + H+ => 4-(cytidine 5'-diphospho)-2-C-methyl-D-erythritol + Diphosphate  (cytosol)
   Genes: WP_025369048.1

9. 4-(cytidine 5'-diphospho)-2-C-methyl-D-erythritol kinase, EC 2.7.1.148
   4-(cytidine 5'-diphospho)-2-C-methyl-D-erythritol + ATP => 2-phospho-4-(cytidine 5'-diphospho)-2-C-methyl-D-erythritol + ADP + H+  (cytosol)
   Genes: WP_044006128.1

10. 2-C-methyl-D-erythritol 2,4-cyclodiphosphate synthase, EC 4.6.1.12
   2-phospho-4-(cytidine 5'-diphospho)-2-C-methyl-D-erythritol => 2-C-methyl-D-erythritol 2,4-cyclodiphosphate + CMP  (cytosol)
   Genes: WP_025369047.1

11. 2C-methyl-D-erythritol 2,4 cyclodiphosphate dehydratase
   2-C-methyl-D-erythritol 2,4-cyclodiphosphate + NADH => 1-hydroxy-2-methyl-2-(E)-butenyl 4-diphosphate + H2O + NAD+  (cytosol)
   Genes: WP_025368925.1

12. 1-hydroxy-2-methyl-2-(E)-butenyl 4-diphosphate reductase (dmpp), EC 1.17.1.2
   H+ + 1-hydroxy-2-methyl-2-(E)-butenyl 4-diphosphate + NADH => Dimethylallyl diphosphate + H2O + NAD+  (cytosol)
   Genes: WP_025368947.1

13. Dimethylallyltranstransferase, EC 2.5.1.1
   Dimethylallyl diphosphate + Isopentenyl diphosphate => Geranyl diphosphate + Diphosphate  (cytosol)
   Genes: WP_025369089.1

14. Geranyltranstransferase, EC 2.5.1.10
   Geranyl diphosphate + Isopentenyl diphosphate => Farnesyl diphosphate + Diphosphate  (cytosol)
   Genes: WP_025369089.1

15. Octaprenyl pyrophosphate synthase, EC 2.5.1.90
   Farnesyl diphosphate + 5 Isopentenyl diphosphate => All-trans-Octaprenyl diphosphate + 5 Diphosphate  (cytosol)

16. 1,4-dihydroxy-2-naphthoate octaprenyltransferase, EC 2.5.1.74
   1,4-Dihydroxy-2-naphthoate + H+ + All-trans-Octaprenyl diphosphate => 2-Demethylmenaquinol 8 + CO2 + Diphosphate  (cytosol)

17. Undecaprenyl diphosphate synthase, EC 2.5.1, 2.5.1.31, 2.5.1.
   Farnesyl diphosphate + 8 Isopentenyl diphosphate => 8 Diphosphate + Undecaprenyl diphosphate  (cytosol)
   Genes: WP_025404222.1

18. 1-hydroxy-2-methyl-2-(E)-butenyl 4-diphosphate reductase (ipdp), EC 1.17.1.2
   H+ + 1-hydroxy-2-methyl-2-(E)-butenyl 4-diphosphate + NADH => H2O + Isopentenyl diphosphate + NAD+  (cytosol)
   Genes: WP_025368947.1

19. 2C-methyl-D-erythritol 2,4 cyclodiphosphate dehydratase
   2-C-methyl-D-erythritol 2,4-cyclodiphosphate + 2 Flavodoxin reduced + H+ => 2 Flavodoxin semi oxidized + 1-hydroxy-2-methyl-2-(E)-butenyl 4-diphosphate + H2O  (cytosol)
   Genes: WP_025368925.1 and WP_025368938.1

20. Biotin synthase, EC 2.8.1.6
   Dethiobiotin + 2 Sulfur <=> Biotin + Hydrogen sulfide  (cytosol)

21. Biotin synthase, EC 2.8.1.6
   S-Adenosyl-L-methionine + Dethiobiotin + Sulfur => Biotin + 5'-Deoxyadenosine + H+ + L-Methionine  (cytosol)
   Genes: WP_025368929.1

22. 5'-deoxyadenosine nuclosidase
   5'-Deoxyadenosine + H2O => 5'-deoxyribose + Adenine  (cytosol)
   Genes: WP_025368854.1

23. 3,4-Dihydroxy-2-butanone-4-phosphate synthase, EC 4.1.99.12
   D-Ribulose 5-phosphate => 3,4-dihydroxy-2-butanone 4-phosphate + Formate + H+  (cytosol)
   Genes: WP_025368715.1

24. Riboflavin synthase, EC 2.5.1.78
   4-(1-D-Ribitylamino)-5-aminouracil + 3,4-dihydroxy-2-butanone 4-phosphate => 6,7-Dimethyl-8-(1-D-ribityl)lumazine + 2 H2O + Phosphate  (cytosol)
   Genes: WP_025368758.1

25. Riboflavin synthase, EC 2.5.1.9
   2 6,7-Dimethyl-8-(1-D-ribityl)lumazine => 4-(1-D-Ribitylamino)-5-aminouracil + Riboflavin  (cytosol)
   Genes: WP_044006142.1

26. Flavin reductase, EC 1.5.1.41
   H+ + NADPH + Riboflavin => NADP+ + Reduced riboflavin  (cytosol)
   Genes: WP_025369054.1 and WP_025369055.1

27. Riboflavin kinase, EC 2.7.1.26
   ATP + Riboflavin => ADP + FMN + H+  (cytosol)
   Genes: WP_025368796.1

28. FMN adenylyltransferase, EC 2.7.7.2
   ATP + FMN + H+ => FAD + Diphosphate  (cytosol)
   Genes: WP_025368796.1

29. FMN reductase, EC 1.5.1.39
   FMN + H+ + NADPH => Reduced FMN + NADP+  (cytosol)
   Genes: WP_025369054.1 and WP_025369055.1

30. Dihydrofolate synthase, EC 6.3.2.17
   ATP + Dihydropteroate + L-Glutamate => ADP + 7,8-Dihydrofolate + H+ + Phosphate  (cytosol)
   Genes: WP_051422835.1

31. Dihydrofolate reductase, EC 1.5.1.3
   7,8-Dihydrofolate + H+ + NADPH <=> NADP+ + 5,6,7,8-Tetrahydrofolate  (cytosol)
   Genes: WP_025368789.1

32. Erythrose 4-phosphate dehydrogenase, EC 1.2.1.72
   D-Erythrose 4-phosphate + H2O + NAD+ <=> 4-Phospho-D-erythronate + 2 H+ + NADH  (cytosol)
   Genes: WP_025368936.1

33. Erythronate 4-phosphate (4per) dehydrogenase, EC 1.1.1.290
   4-Phospho-D-erythronate + NAD+ <=> H+ + NADH + 2-Oxo-3-hydroxy-4-phosphobutanoate  (cytosol)

34. O-Phospho-4-hydroxy-L-threonine:2-oxoglutarate aminotransferase, EC 2.6.1.52
   L-Glutamate + 2-Oxo-3-hydroxy-4-phosphobutanoate <=> 2-Oxoglutarate + O-Phospho-4-hydroxy-L-threonine  (cytosol)
   Genes: WP_025368949.1

35. 4-Hydroxy-L-threonine synthase, EC 4.2.3.1
   H2O + O-Phospho-4-hydroxy-L-threonine => 4-Hydroxy-L-threonine + Phosphate  (cytosol)
   Genes: WP_025404219.1

36. 4-Hydroxy-L-threonine kinase, EC 2.7.1
   4-Hydroxy-L-threonine + ATP => ADP + H+ + O-Phospho-4-hydroxy-L-threonine  (cytosol)
   Genes: WP_025368838.1

37. FAD reductase, EC 1.5.1.45
   FAD + H+ + NADPH => FADH2 + NADP+  (cytosol)
   Genes: WP_025369054.1 and WP_025369055.1

38. Gamma-glutamylcysteine synthetase, EC 6.3.2.2
   ATP + L-Cysteine + L-Glutamate => ADP + Gamma-L-Glutamyl-L-cysteine + H+ + Phosphate  (cytosol)
   Genes: WP_025369035.1

39. Glutathione synthetase, EC 6.3.2.3
   ATP + Gamma-L-Glutamyl-L-cysteine + Glycine => ADP + Reduced glutathione + H+ + Phosphate  (cytosol)
   Genes: WP_025404231.1

40. Glutathione oxidoreductase, EC 1.8.1.7
   Oxidized glutathione + H+ + NADPH <=> 2 Reduced glutathione + NADP+  (cytosol)

41. GTP cyclohydrolase I, EC 3.5.4.16
   GTP + H2O => 2-Amino-4-hydroxy-6-(erythro-1,2,3-trihydroxypropyl)dihydropteridine triphosphate + Formate + H+  (cytosol)
   Genes: WP_025368782.1

42. Dihydroneopterin triphosphate pyrophosphatase, EC 3.6.1.67
   2-Amino-4-hydroxy-6-(erythro-1,2,3-trihydroxypropyl)dihydropteridine triphosphate + H2O => Dihydroneopterin monophosphate + H+ + Diphosphate  (cytosol)
   Genes: WP_025368846.1 or WP_025369003.1

43. Dihydroneopterin monophosphate dephosphorylase, EC 3.6.1.-
   Dihydroneopterin monophosphate + H2O => Dihydroneopterin + Phosphate  (cytosol)
   Genes: WP_025369003.1

44. GTP cyclohydrolase II (25drapp), EC 3.5.4.25
   GTP + 3 H2O => 2,5-Diamino-6-(ribosylamino)-4-(3H)-pyrimidinone 5'-phosphate + Formate + 2 H+ + Diphosphate  (cytosol)
   Genes: WP_025368910.1

45. Diaminohydroxyphosphoribosylaminopryrimidine deaminase (25drapp), EC 3.5.4.26
   2,5-Diamino-6-(ribosylamino)-4-(3H)-pyrimidinone 5'-phosphate + H+ + H2O => 5-Amino-6-(5'-phosphoribosylamino)uracil + Ammonium  (cytosol)
   Genes: WP_025369085.1 or WP_025369086.1

46. 5-amino-6-(5-phosphoribosylamino)uracil reductase, EC 1.1.1.193
   5-Amino-6-(5'-phosphoribosylamino)uracil + H+ + NADPH => 5-Amino-6-(5'-phosphoribitylamino)uracil + NADP+  (cytosol)
   Genes: WP_025369085.1 or WP_025369086.1

47. Pyrimidine phosphatase, EC 3.1.3.-
   5-Amino-6-(5'-phosphoribitylamino)uracil + H2O => 4-(1-D-Ribitylamino)-5-aminouracil + Phosphate  (cytosol)

48. Lipoyl(octanoyl) transferase
   H+ + Octanoyl-ACP (n-C8:0ACP) => Acyl carrier protein + Octanoate (protein bound)  (cytosol)
   Genes: WP_025368907.1

49. Lipoate synthase
   [4Fe-4S] iron-sulfur cluster + 2 S-Adenosyl-L-methionine + H+ + NAD+ + Octanoate (protein bound) => [2Fe-2S] iron-sulfur cluster + 2 5'-Deoxyadenosine + 2 Fe2+ + Lipoate (protein bound) + 2 L-Methionine + NADH  (cytosol)
   Genes: WP_025384582.1

50. Biotin synthase
   [2Fe-2S] iron-sulfur cluster + S-Adenosyl-L-methionine + Dethiobiotin => [2Fe-1S] desulfurated iron-sulfur cluster + Biotin + 5'-Deoxyadenosine + H+ + L-Methionine  (cytosol)
   Genes: WP_025368929.1

51. ISC [2Fe-2S] regeneration
   [2Fe-1S] desulfurated iron-sulfur cluster + IscS with bound sulfur + IscU scaffold protein => 4 H+ + IscS sulfur acceptor protein + IscU with bound [2Fe-2S] cluster  (cytosol)
   Genes: WP_025369212.1 and WP_025369213.1

52. ISC Cysteine desulfuration
   L-Cysteine + IscS sulfur acceptor protein => L-Alanine + IscS with bound sulfur  (cytosol)
   Genes: WP_025369212.1

53. ISC [2Fe-2S] Synthesis II
   FADH2 + 2 Fe2+ + 2 IscS with bound sulfur + IscU with bound [2Fe-2S] cluster => FAD + 6 H+ + 2 IscS sulfur acceptor protein + IscU with two bound [2Fe-2S] clusters  (cytosol)
   Genes: WP_025369204.1 and WP_025369212.1 and WP_025369213.1

54. ISC [4Fe-4S] Reduction
   FADH2 + 2 H+ + IscU with two bound [2Fe-2S] clusters => FAD + IscU with bound [4Fe-4S] cluster  (cytosol)
   Genes: WP_025369213.1

55. ISC [4Fe-4S] Transfer
   4 H+ + IscU with bound [4Fe-4S] cluster => [4Fe-4S] iron-sulfur cluster + IscU scaffold protein  (cytosol)
   Genes: WP_025368855.1 and WP_025369213.1

56. ISC [2Fe-2S] Transfer
   4 H+ + IscU with bound [2Fe-2S] cluster => [2Fe-2S] iron-sulfur cluster + IscU scaffold protein  (cytosol)
   Genes: WP_025368855.1 and WP_025369213.1

57. Sirohydrochlorin ferrochelatase, EC 4.99.1.4
   Fe2+ + Sirohydrochlorin => 3 H+ + Siroheme  (cytosol)
   Genes: WP_044006141.1

58. 3-methyl-2-oxobutanoate hydroxymethyltransferase, EC 2.1.2.11
   3-Methyl-2-oxobutanoate + H2O + 5,10-Methylenetetrahydrofolate => 2-Dehydropantoate + 5,6,7,8-Tetrahydrofolate  (cytosol)
   Genes: WP_025368842.1

59. 2-dehydropantoate 2-reductase, EC 1.1.1.169
   2-Dehydropantoate + H+ + NADPH => NADP+ + (R)-Pantoate  (cytosol)
   Genes: WP_025369210.1

60. Pantothenate synthase, EC 6.3.2.1
   Beta-Alanine + ATP + (R)-Pantoate => AMP + H+ + (R)-Pantothenate + Diphosphate  (cytosol)
   Genes: WP_025368841.1

61. NAD diphosphatase, EC 3.6.1.9
   H2O + NAD+ => AMP + 2 H+ + NMN  (cytosol)
   Genes: WP_025368722.1

62. Nicotinamide-nucleotide adenylyltransferase, EC 2.7.7.18
   ATP + H+ + NMN => NAD+ + Diphosphate  (cytosol)

63. Nicotinamide-nucleotide amidase, EC 3.5.1.42
   H2O + NMN => Ammonium + Nicotinate D-ribonucleotide  (cytosol)

64. NAD kinase, EC 2.7.1.23
   ATP + NAD+ => ADP + H+ + NADP+  (cytosol)
   Genes: WP_025368830.1

65. NAD synthase (nh3), EC 6.3.1.5
   ATP + Deamino-NAD+ + Ammonium => AMP + H+ + NAD+ + Diphosphate  (cytosol)
   Genes: WP_025368820.1

66. Nicotinic acid mononucleotide pyrophosphorylase, EC 6.3.4.21
   ATP + H2O + Nicotinate + 5-Phospho-alpha-D-ribose 1-diphosphate => ADP + Nicotinate D-ribonucleotide + Phosphate + Diphosphate  (cytosol)
   Genes: WP_044006166.1

67. Nmn hydrolysis, EC 3.1.3.5
   H2O + NMN => Phosphate + N Ribosylnicotinamide C11H15N2O5  (extracellular space)
   Genes: WP_025369045.1 or WP_025369054.1

68. Naphthoate synthase, EC 4.1.3.36
   O-Succinylbenzoyl-CoA => CoA + 1,4-Dihydroxy-2-naphthoate  (cytosol)

69. Pantetheine-phosphate adenylyltransferase, EC 2.7.7.3
   ATP + H+ + Pantetheine 4'-phosphate => Dephospho-CoA + Diphosphate  (cytosol)
   Genes: WP_025369197.1

70. Dephospho-CoA kinase, EC 2.7.1.24
   ATP + Dephospho-CoA => ADP + CoA + H+  (cytosol)
   Genes: WP_025368847.1

71. Pyridoxal kinase, EC 2.7.1.35
   ATP + Pyridoxal => ADP + H+ + Pyridoxal 5'-phosphate  (cytosol)

72. Thiamine kinase, EC 2.7.1.89
   ATP + Thiamin => ADP + H+ + Thiamin monophosphate  (cytosol)

73. Thiamine-phosphate kinase, EC 2.7.4.16
   ATP + Thiamin monophosphate => ADP + Thiamine diphosphate  (cytosol)
   Genes: WP_025369084.1

74. Glutamate-1-semialdehyde aminotransferase, EC 5.4.3.8
   L-Glutamate 1-semialdehyde <=> 5-Amino-4-oxopentanoate  (cytosol)

75. Porphobilinogen synthase, EC 4.2.1.24
   2 5-Amino-4-oxopentanoate => H+ + 2 H2O + Porphobilinogen  (cytosol)

76. Hydroxymethylbilane synthase, EC 4.3.1.8
   H2O + 4 Porphobilinogen => Hydroxymethylbilane + 4 Ammonium  (cytosol)
   Genes: WP_025369205.1

77. Uroporphyrinogen-III synthase, EC 4.2.1.75
   Hydroxymethylbilane => H2O + Uroporphyrinogen III  (cytosol)
   Genes: WP_025369206.1

78. Uroporphyrinogen methyltransferase, EC 2.1.1.107
   2 S-Adenosyl-L-methionine + Uroporphyrinogen III => 2 S-Adenosyl-L-homocysteine + Dihydrosirohydrochlorin + H+  (cytosol)
   Genes: WP_044006141.1

79. Sirohydrochlorin dehydrogenase (NAD), EC 1.3.1.76
   Dihydrosirohydrochlorin + NAD+ => H+ + NADH + Sirohydrochlorin  (cytosol)
   Genes: WP_044006141.1

80. Glutamyl-tRNA reductase, EC 1.2.1.70
   L-Glutamyl-tRNA(Glu) + H+ + NADPH => L-Glutamate 1-semialdehyde + NADP+ + TRNA (Glu)  (cytosol)

81. Glutamyl-tRNA synthetase, EC 6.1.1.24
   ATP + L-Glutamate + TRNA (Glu) => AMP + L-Glutamyl-tRNA(Glu) + Diphosphate  (cytosol)
   Genes: WP_044006120.1

Subsystem: Cofactor and Prosthetic Group Biosynthesis